Pathway: Various types of N-glycan biosynthesis - Ostrinia nubilalis (European corn borer)
KEGG pathway onu00513
Organism: Ostrinia nubilalis (European corn borer) (Eukaryotes > Animals > Insects > Lepidoptera)
The steps and any description are KEGG's general ones. This genome's genes are matched to them by orthology.
Class: Metabolism > Glycan biosynthesis and metabolism

Reactions:
- (Glc)3 (GlcNAc)2 (Man)9 (PP-Dol)1 + Protein asparagine => Dolichyl diphosphate + (Glc)3 (GlcNAc)2 (Man)9 (Asn)1. Protein asparagine + G00008 <=> Dolichyl diphosphate + G00009 (R05976, EC 2.4.99.18). Catalysed by dolichyl-diphosphooligosaccharide---protein glycosyltransferase subunit 4: 135079761; dolichyl-diphosphooligosaccharide---protein glycosyltransferase: Stt3B (135080550), Stt3A (135085105); dolichyl-diphosphooligosaccharide---protein glycosyltransferase subunit 1 (ribophorin I): 135081211; dolichyl-diphosphooligosaccharide---protein glycosyltransferase subunit 2 (ribophorin II): OstDelta (135076987); dolichyl-diphosphooligosaccharide---protein glycosyltransferase subunit DAD1/OST2: Dad1 (135079766); dolichyl-diphosphooligosaccharide---protein glycosyltransferase subunit DDOST/WBP1: Ost48 (135071638); dolichyl-diphosphooligosaccharide---protein glycosyltransferase subunit MAGT1/TUSC3: Ostgamma (135073410); oligosaccharyltransferase complex subunit OSTC: 135088372; transmembrane protein 258: kud (135077014); dolichyl-diphosphooligosaccharide--protein glycosyltransferase subunit KCP2: 135088553.
- (GlcNAc)2 (Man)9 (Asn)1 => (GlcNAc)2 (Man)8 (Asn)1. H2O + G00011 <=> D-Mannose + G10694 (R06722, EC 3.2.1.209). Catalysed by endoplasmic reticulum Man9GlcNAc2 1,2-alpha-mannosidase: alpha-Man-Ib (135087064).
- (GlcNAc)2 (Man)8 (Asn)1 => (GlcNAc)2 (Man)5 (Asn)1. G10694 + 3 H2O <=> G00012 + 3 D-Mannose (R12479, EC 3.2.1.113). Catalysed by mannosyl-oligosaccharide alpha-1,2-mannosidase: 135073782.
- (GlcNAc)2 (Man)5 (Asn)1 => (GlcNAc)3 (Man)5 (Asn)1. UDP-N-acetyl-D-glucosamine + G00012 <=> UDP + G00013 (R05983, EC 2.4.1.101). Catalysed by alpha-1,3-mannosyl-glycoprotein beta-1,2-N-acetylglucosaminyltransferase: gly (135084921).
- (GlcNAc)3 (Man)5 (Asn)1 => (GlcNAc)3 (Man)3 (Asn)1. G00013 + 2 H2O <=> G00014 + 2 alpha-D-Mannose (R05984, EC 3.2.1.114). Catalysed by alpha-mannosidase II: 135080887.
- (GlcNAc)3 (Man)3 (Asn)1 => (GlcNAc)4 (Man)3 (Asn)1. UDP-N-acetyl-D-glucosamine + G00014 <=> UDP + G00015 (R05985, EC 2.4.1.143). Catalysed by alpha-1,6-mannosyl-glycoprotein beta-1,2-N-acetylglucosaminyltransferase: 135074171, Mgat2 (135085423).
- (GlcNAc)4 (Man)3 (Asn)1 => Core fucose. GDP-L-fucose + G00015 <=> GDP + Core fucose (R05988, EC 2.4.1.68). Catalysed by glycoprotein 6-alpha-L-fucosyltransferase: FucT6 (135078165).
- (GlcNAc)4 (Man)3 (Xyl)1 (Asn)1 => (GlcNAc)4 (LFuc)1 (Man)3 (Xyl)1 (Asn)1. GDP-L-fucose + G00179 <=> GDP + G13056 (R09318, EC 2.4.1.214). Catalysed by glycoprotein 3-alpha-L-fucosyltransferase: FucTA (135081525).
- (GlcNAc)3 (Man)3 (Asn)1 => (GlcNAc)3 (LFuc)1 (Man)3 (Asn)1. GDP-L-fucose + G00014 <=> GDP + G10770 (R09319, EC 2.4.1.68). Catalysed by glycoprotein 6-alpha-L-fucosyltransferase: FucT6.
- (Gal)1 (GlcNAc)3 (LFuc)1 (Man)3 (Asn)1 => (Gal)1 (GlcNAc)2 (LFuc)1 (Man)3 (Asn)1. G13057 + H2O <=> N-Acetyl-D-glucosamine + G13058 (R09323, EC 3.2.1.52). Catalysed by hexosaminidase: 135074863, 135083616.
- (Gal)1 (GlcNAc)2 (LFuc)1 (Man)3 (Asn)1 => (Gal)1 (GlcNAc)2 (LFuc)2 (Man)3 (Asn)1. GDP-L-fucose + G13058 <=> GDP + G13059 (R09324, EC 2.4.1.-). Catalysed by alpha-1,3-fucosyltransferase: 135074660, 135074661, 135074662, 135074666, 135074844, 135079156, 135079217, 135080932, 135080933, 135080934, 135081270, 135081275.
- (GlcNAc)3 (LFuc)1 (Man)3 (Asn)1 => (GlcNAc)3 (LFuc)2 (Man)3. GDP-L-fucose + G10770 <=> GDP + G05477 (R11318, EC 2.4.1.214). Catalysed by glycoprotein 3-alpha-L-fucosyltransferase: FucTA.
- (GlcNAc)3 (LFuc)2 (Man)3 => (GlcNAc)2 (LFuc)2 (Man)3 (Asn)1. G05477 + H2O <=> G10920 + N-Acetyl-D-glucosamine (R11317, EC 3.2.1.52). Catalysed by beta-hexosaminidase Fdl: FDL (135080073), 135080254, 135084440.
- UDP-N-acetyl-D-glucosamine + N-Acetyl-D-glucosaminyldiphosphodolichol <=> UDP + N,N'-Chitobiosyldiphosphodolichol (R05970, EC 2.4.1.141). Catalysed by beta-1,4-N-acetylglucosaminyltransferase: Alg13 (135076309); beta-1,4-N-acetylglucosaminyltransferase: Alg14 (135074596).
- GDP-D-mannose + N,N'-Chitobiosyldiphosphodolichol <=> GDP + G00003 (R05972, EC 2.4.1.142). Catalysed by beta-1,4-mannosyltransferase: Alg1 (135077750).
- GDP-D-mannose + G00003 <=> GDP + G00004 (R05973, EC 2.4.1.132). Catalysed by alpha-1,3/alpha-1,6-mannosyltransferase: Alg2 (135081494).
- UDP-N-acetyl-D-glucosamine + G00015 <=> UDP + G00020 (R05987, EC 2.4.1.145). Catalysed by alpha-1,3-mannosylglycoprotein beta-1,4-N-acetylglucosaminyltransferase A/B: 135086658, 135086782.
- G00005 + GDP-D-mannose <=> G10526 + GDP (R06127, EC 2.4.1.131). Catalysed by alpha-1,2-mannosyltransferase: Alg11 (135081017).
- G10526 + GDP-D-mannose <=> G00006 + GDP (R06128, EC 2.4.1.131). Catalysed by alpha-1,2-mannosyltransferase: Alg11.
- GDP-D-mannose + G00004 <=> GDP + G00005 (R06238, EC 2.4.1.257). Catalysed by alpha-1,3/alpha-1,6-mannosyltransferase: Alg2.
- Dolichyl phosphate D-mannose + G00006 <=> Dolichyl phosphate + G10595 (R06258, EC 2.4.1.258). Catalysed by alpha-1,3-mannosyltransferase: Alg3 (135083328).
- Dolichyl phosphate D-mannose + G10596 <=> Dolichyl phosphate + G10597 (R06260, EC 2.4.1.260). Catalysed by alpha-1,6-mannosyltransferase: Alg12 (135080649).
- Dolichyl phosphate D-mannose + G10597 <=> Dolichyl phosphate + G00007 (R06261, EC 2.4.1.261). Catalysed by alpha-1,2-mannosyltransferase: Alg9 (135085377).

Interactions and regulation (reference wiring, genes placed by orthology):
- Key: -> activation, -| inhibition, => induced expression, =| repressed expression, --- binding, -+- dissociation, ..> indirect effect, -/- lost interaction, ... state change.
- alpha-Man-Ib is linked to 135073782 [MAN1A_C] (relation type not given)
- 135073782 [MAN1A_C] is linked to gly (relation type not given)
- gly is linked to 135080887 [MAN2] (relation type not given)
- 135080887 [MAN2] is linked to Mgat2/135074171 [MGAT2] (relation type not given)
- FucTA is linked to Hexo1/GlcNAcase3/Hexo2 (relation type not given)

Other genes on the map:
- Hexo1 (135072388): chitooligosaccharidolytic beta-N-acetylglucosaminidase isoform X1 [K12373; EC 3.2.1.52]
- GlcNAcase3 (135075679): beta-hexosaminidase subunit alpha-like isoform X1 [K12373; EC 3.2.1.52]
- Hexo2 (135077653): chitooligosaccharidolytic beta-N-acetylglucosaminidase [K12373; EC 3.2.1.52]

Modules complete in this genome:
- N-glycosylation by oligosaccharyltransferase (M00072)
